Path2Models BMID000000141011: Lysine biosynthesis
Organism: Nasonia vitripennis
7 reactions and 4 genes.
The model assigns no subsystems; reactions are grouped by the KEGG pathway of their KEGG reaction, so a group may be only a fragment of its pathway. Arrows are two-way because the pipeline did not curate directions.

reaction | equation | compartment | EC | gene rule | PMID
MNXR59445_i: L-2-aminoadipate-6-semialdehyde:NAD(P)+ 6-oxidoreductase | H(+) + L-2-aminoadipate + ATP <=> diphosphate(3-) + L-Aminoadipate_adenylate | intracellular | 1.2.1.31 | Aldh7A1 | -
MNXR59725_i: L-2-Aminoadipate-6-semialdehyde:NAD(P)+ 6-oxidoreductase | L-Aminoadipate_adenylate + Holo-Lys2 <=> H(+) + AMP + alpha-Aminoadipoyl-S-acyl enzyme | intracellular | 1.2.1.31 | Aldh7A1 | -
MNXR48677_i: L-2-Aminoadipate-6-semialdehyde:NAD(P)+ 6-oxidoreductase | H(+) + alpha-Aminoadipoyl-S-acyl enzyme + NADPH <=> allysine zwitterion + NADP(+) + Holo-Lys2 | intracellular | 1.2.1.31 | Aldh7A1 | -
MNXR32358_i: N6-(L-1,3-Dicarboxypropyl)-L-lysine:NADP+ oxidoreductase | H2O + L-saccharopine + NADP(+) <=> H(+) + allysine zwitterion + NADPH + L-glutamate | intracellular | 1.5.1.10, 1.5.1.9 | LKRSDH | -
MNXR30562_i: L-2-aminoadipate:2-oxoglutarate aminotransferase | 2-oxoglutarate + L-2-aminoadipate <=> 2-oxoadipate(2-) + L-glutamate | intracellular | 2.6.1.39 | LOC100120227 | -
MNXR3441_i: 2-Hydroxybutane-1,2,4-tricarboxylate hydro-lyase | H2O + but-1-ene-1,2,4-tricarboxylate <=> (2R)-homocitrate | intracellular | 4.2.1.114, 4.2.1.36, 4.2.1.79 | LOC100124130 | -
MNXR4761_i: N6-(L-1,3-Dicarboxypropyl)-L-lysine:NAD+ oxidoreductase (L-lysine-forming) | H2O + L-saccharopine + NAD(+) <=> H(+) + NADH(2-) + 2-oxoglutarate + L-lysinium(1+) | intracellular | 1.5.1.7 | LKRSDH | -